Vesicle trafficking > exocytic trafficking > exocytosis regulation > regulatory protein (SCAMP)
Chenopodium quinoa, MapMan bin assignment (MapMan store resource 546)

Identifier: 22.4.2.2
Parent bin: Vesicle trafficking > exocytic trafficking > exocytosis regulation

Genes assigned to this bin (4):
aur62007380-ra, aur62014748-ra, aur62016926-ra, aur62018608-ra
